# Taurine and hypotaurine metabolism - Fusarium musae
KEGG pathway fmu00430
Organism: Fusarium musae (Eukaryotes > Fungi > Ascomycetes > Sordariomycetes)
Derived from the reference map by orthology, which does not show that the pathway is active here.
Class: Metabolism > Metabolism of other amino acids

Reactions:
Acetyl phosphate <=> Acetate. ATP + Acetate <=> ADP + Acetyl phosphate (R00315, EC 2.7.2.1). Catalysed by acetate kinase: J7337_000596.
L-Cysteine => 3-Sulfino-L-alanine. L-Cysteine + Oxygen <=> 3-Sulfino-L-alanine (R00893, EC 1.13.11.20). Catalysed by cysteine dioxygenase: J7337_004355, J7337_007560.
L-Cysteate => Taurine. L-Cysteate <=> Taurine + CO2 (R01682, EC 4.1.1.15). Catalysed by glutamate decarboxylase: J7337_000308, J7337_002800.
L-Glutamate => 2-Oxoglutarate. L-Glutamate + NAD+ + H2O <=> 2-Oxoglutarate + Ammonia + NADH + H+ (R00243, EC 1.4.1.2). Catalysed by glutamate dehydrogenase: GDH1 (J7337_011576).
Taurine => 5-L-Glutamyl-taurine. (5-L-Glutamyl)-peptide + Taurine <=> Peptide + 5-L-Glutamyl-taurine (R01687, EC 2.3.2.2). Catalysed by gamma-glutamyltranspeptidase / glutathione hydrolase: J7337_003672, J7337_009936, J7337_012015.
3-Sulfino-L-alanine => Hypotaurine. 3-Sulfino-L-alanine <=> Hypotaurine + CO2 (R02466, EC 4.1.1.15). Catalysed by glutamate decarboxylase: J7337_000308, J7337_002800.
Hypotaurine => Taurine. Hypotaurine + NADPH + H+ + Oxygen <=> Taurine + NADP+ + H2O (R12959, EC 1.8.1.-). Catalysed by dimethylaniline monooxygenase (N-oxide forming) / hypotaurine monooxygenase: J7337_002779, J7337_008052, J7337_009154, J7337_013095.

Compounds on the reference map, across all species:
Pyruvate; Acetyl-CoA; L-Glutamate; 2-Oxoglutarate; Acetate; L-Alanine; Acetaldehyde; Sulfite; L-Cysteine; Acetyl phosphate; Taurine; L-Cysteate; Hypotaurine; Sulfoacetaldehyde; 3-Sulfino-L-alanine; Cysteamine; Taurocyamine; N-Phosphotaurocyamine; Taurocholate; 2-Hydroxyethanesulfonate; 5-L-Glutamyl-taurine; Aminoacetaldehyde; Sulfoacetate; Sulfoacetyl-CoA

Related pathways:
Cysteine and methionine metabolism; Cyanoamino acid metabolism; Glutathione metabolism; Pyruvate metabolism; Sulfur metabolism
